A KEGG organism pathway
Organism: Staphylococcus succinus (Prokaryotes > Bacteria > Bacilli > Staphylococcus)
Derived from the reference map by orthology, which does not show that the pathway is active here.
Only part of this genome's gene assignments is listed here.

[Reaction sequence 1 (genes listed for only part of it)]
1. L-Aspartate => Iminoaspartate. Reaction R00481 or R07410 or R07407.
2. Iminoaspartate => Quinolinate. Quinolinate + 2 H2O + Orthophosphate <=> Iminoaspartate + Glycerone phosphate (R04292, EC 2.5.1.72). Catalysed by quinolinate synthase: nadA (ACSSAF_00570).
3. Quinolinate => Nicotinate D-ribonucleotide. Nicotinate D-ribonucleotide + Diphosphate + CO2 <=> Quinolinate + 5-Phospho-alpha-D-ribose 1-diphosphate (R03348, EC 2.4.2.19). Catalysed by nicotinate-nucleotide pyrophosphorylase (carboxylating): nadC (ACSSAF_00565).
4. Nicotinate D-ribonucleotide <=> Deamino-NAD+. ATP + Nicotinate D-ribonucleotide <=> Diphosphate + Deamino-NAD+ (R03005, EC 2.7.7.18). Catalysed by nicotinate-nucleotide adenylyltransferase: nadD (ACSSAF_06180).
5. Deamino-NAD+ => NAD+. ATP + Deamino-NAD+ + Ammonia <=> AMP + Diphosphate + NAD+ (R00189, EC 6.3.1.5). Catalysed by NAD+ synthase: nadE (ACSSAF_04535).

[Further reactions]
  Nicotinate D-ribonucleotide <=> Nicotinate. Nicotinate D-ribonucleotide + Diphosphate + ADP + Orthophosphate <=> Nicotinate + 5-Phospho-alpha-D-ribose 1-diphosphate + ATP + H2O + H+ (R01724, EC 6.3.4.21). Catalysed by nicotinate phosphoribosyltransferase: ACSSAF_04530.
  Nicotinate D-ribonucleoside <=> Nicotinate. Nicotinate D-ribonucleoside + Orthophosphate <=> Nicotinate + alpha-D-Ribose 1-phosphate + H+ (R02295, EC 2.4.2.1). Catalysed by purine-nucleoside phosphorylase: deoD (ACSSAF_03840).
  Nicotinamide D-ribonucleotide <=> NAD+. ATP + Nicotinamide D-ribonucleotide <=> Diphosphate + NAD+ (R00137, EC 2.7.7.18). Catalysed by nicotinate-nucleotide adenylyltransferase: nadD.
  Nicotinamide-beta-riboside <=> Nicotinamide. Nicotinamide-beta-riboside + Orthophosphate <=> Nicotinamide + alpha-D-Ribose 1-phosphate (R02294, EC 2.4.2.1). Catalysed by purine-nucleoside phosphorylase: deoD.

This pathway is Nicotinate and nicotinamide metabolism - Staphylococcus succinus.
KEGG pathway ssuc00760
Class: Metabolism > Metabolism of cofactors and vitamins
